L-tryptophan biosynthesis in Desertihabitans brevis

Class: Amino-acid biosynthesis. Proteins placed by automatic annotation (unreviewed entries).

Sub-pathway: L-tryptophan from chorismate
Step 1 of 5: anthranilate synthase (EC 4.1.3.27). Genes: trpE (DT076_01140, A0A367YZ35)
  chorismate + L-glutamine = anthranilate + pyruvate + L-glutamate + H(+) [RHEA:21732]
Step 2 of 5: anthranilate phosphoribosyltransferase (EC 2.4.2.18). Genes: trpD (DT076_14835, A0A367YRU9)
  N-(5-phospho-beta-D-ribosyl)anthranilate + diphosphate = 5-phospho-alpha-D-ribose 1-diphosphate + anthranilate [RHEA:11768]
Step 4 of 5: indole-3-glycerol-phosphate synthase (EC 4.1.1.48). Genes: trpC (DT076_01155, A0A367YZH3)
  1-(2-carboxyphenylamino)-1-deoxy-D-ribulose 5-phosphate + H(+) = (1S,2R)-1-C-(indol-3-yl)glycerol 3-phosphate + CO2 + H2O [RHEA:23476]
Step 5 of 5: tryptophan synthase (EC 4.2.1.20). Genes: trpB (DT076_01160, A0A367YZ52), trpA (DT076_01165, A0A367Z016)
  (1S,2R)-1-C-(indol-3-yl)glycerol 3-phosphate + L-serine = D-glyceraldehyde 3-phosphate + L-tryptophan + H2O [RHEA:10532]
